Organism: Talaromyces pinophilus. Proteins placed by automatic annotation (unreviewed entries).

Member: glycogen(starch) synthase (EC 2.4.1.11). Genes: TCE0_018f05423 (A0A510NVV2)
  [(1->4)-alpha-D-glucosyl](n) + UDP-alpha-D-glucose = [(1->4)-alpha-D-glucosyl](n+1) + UDP + H(+) [RHEA:18549]
Other members. Genes: TCE0_044f17444 (A0A478ECZ4), TCE0_017r03786 (A0A6V8H2G8)

Pathway: glycogen biosynthesis (glycan biosynthesis) in Talaromyces pinophilus.
